A KEGG organism pathway
Organism: Pseudarthrobacter sp. NIBRBAC000502771 (Prokaryotes > Bacteria > Actinomycetota > Pseudarthrobacter)
The steps and any description are KEGG's general ones. This genome's genes are matched to them by orthology.

Reaction sequence 1
1) D-Galactose <=> alpha-D-Galactose (R10619, EC 5.1.3.3). Catalysed by aldose 1-epimerase: NIBR502771_13495, NIBR502771_15690, NIBR502771_19655.
2) alpha-D-Galactose => alpha-D-Galactose 1-phosphate. ATP + alpha-D-Galactose <=> ADP + alpha-D-Galactose 1-phosphate (R01092, EC 2.7.1.6). Catalysed by galactokinase: galK (NIBR502771_19665).
3) alpha-D-Galactose 1-phosphate + UDP-glucose <=> UDP-alpha-D-galactose + D-Glucose 1-phosphate. UDP-glucose + alpha-D-Galactose 1-phosphate <=> D-Glucose 1-phosphate + UDP-alpha-D-galactose (R00955, EC 2.7.7.12). Catalysed by UDPglucose--hexose-1-phosphate uridylyltransferase: galT (NIBR502771_19660).
4) UDP-alpha-D-galactose <=> UDP-glucose. UDP-glucose <=> UDP-alpha-D-galactose (R00291, EC 5.1.3.2). Catalysed by UDP-glucose 4-epimerase: galE (NIBR502771_11595).

Further reactions
  UDP-alpha-D-galactose <=> UDP-alpha-D-galactofuranose (R00505, EC 5.4.99.9). Catalysed by UDP-galactopyranose mutase: glf (NIBR502771_12180).
  D-Tagatose 6-phosphate <=> D-Tagatose 1,6-bisphosphate. D-Tagatose 6-phosphate + ATP <=> D-Tagatose 1,6-bisphosphate + ADP (R03236, EC 2.7.1.11). Catalysed by ATP-dependent phosphofructokinase / diphosphate-dependent phosphofructokinase: NIBR502771_10710, NIBR502771_12345.
  D-Tagatose 1,6-bisphosphate <=> Glycerone phosphate + D-Glyceraldehyde 3-phosphate (R01069, EC 4.1.2.40). Catalysed by tagatose 1,6-diphosphate aldolase GatY/KbaY: NIBR502771_03135.
  D-Galactose <=> D-Tagatose (R13545, EC 5.3.1.4). Catalysed by L-arabinose isomerase: araA (NIBR502771_00965).
  alpha-D-Glucose <=> alpha-D-Glucose 6-phosphate. ATP + alpha-D-Glucose <=> ADP + alpha-D-Glucose 6-phosphate (R01786, EC 2.7.1.2). Catalysed by glucokinase: NIBR502771_07705.
  Galactan => D-Galactose. Galactan + H2O <=> D-Galactose + Galactan (R01105, EC 3.2.1.23). Catalysed by beta-galactosidase: NIBR502771_08730.
  alpha-D-Galactosyl-(1->3)-1D-myo-inositol <=> D-Galactose + myo-Inositol. alpha-D-Galactosyl-(1->3)-1D-myo-inositol + H2O <=> myo-Inositol + D-Galactose (R01194, EC 3.2.1.22). Catalysed by alpha-galactosidase: NIBR502771_08490.
  Raffinose => Sucrose. Raffinose + H2O <=> D-Galactose + Sucrose (R01103, EC 3.2.1.22). Catalysed by alpha-galactosidase: NIBR502771_08490.
  Sucrose => D-Glucose + D-Fructose. Sucrose + H2O <=> D-Fructose + D-Glucose (R00801, EC 3.2.1.20, 3.2.1.26). Catalysed by alpha-glucosidase: NIBR502771_01045, NIBR502771_02540, NIBR502771_10565; beta-fructofuranosidase: NIBR502771_10105.
  Raffinose => Melibiose. Raffinose + H2O <=> Melibiose + D-Fructose (R02410, EC 3.2.1.26). Catalysed by beta-fructofuranosidase: NIBR502771_10105.
  Melibiose => D-Galactose + D-Glucose. Melibiose + H2O <=> D-Galactose + D-Glucose (R01101, EC 3.2.1.22). Catalysed by alpha-galactosidase: NIBR502771_08490.
  Stachyose => D-Galactose + Raffinose. Stachyose + H2O <=> Raffinose + D-Galactose (R03634, EC 3.2.1.22). Catalysed by alpha-galactosidase: NIBR502771_08490.
  Stachyose => D-Gal alpha 1->6D-Gal alpha 1->6D-Glucose. Stachyose + H2O <=> D-Gal alpha 1->6D-Gal alpha 1->6D-Glucose + D-Fructose (R03635, EC 3.2.1.26). Catalysed by beta-fructofuranosidase: NIBR502771_10105.
  D-Gal alpha 1->6D-Gal alpha 1->6D-Glucose => Melibiose + D-Galactose. D-Gal alpha 1->6D-Gal alpha 1->6D-Glucose + H2O <=> D-Galactose + Melibiose (R05549, EC 3.2.1.22). Catalysed by alpha-galactosidase: NIBR502771_08490.
  D-Glucose 1-phosphate <=> UDP-glucose. UTP + D-Glucose 1-phosphate <=> Diphosphate + UDP-glucose (R00289, EC 2.7.7.9). Catalysed by UTP--glucose-1-phosphate uridylyltransferase: galU (NIBR502771_09580), galU (NIBR502771_11390).
  D-Glucose 1-phosphate <=> alpha-D-Glucose 6-phosphate (R00959, EC 5.4.2.2). Catalysed by phosphoglucomutase: NIBR502771_04160.
  3-beta-D-Galactosyl-sn-glycerol <=> Glycerol + D-Galactose. 3-beta-D-Galactosyl-sn-glycerol + H2O <=> D-Galactose + Glycerol (R01104, EC 3.2.1.22). Catalysed by alpha-galactosidase: NIBR502771_08490.
  Epimelibiose <=> D-Mannose + D-Galactose. Epimelibiose + H2O <=> D-Mannose + D-Galactose (R01329, EC 3.2.1.22). Catalysed by alpha-galactosidase: NIBR502771_08490.
  Melibiitol <=> D-Sorbitol + D-Galactose. Melibiitol + H2O <=> D-Sorbitol + D-Galactose (R02926, EC 3.2.1.22). Catalysed by alpha-galactosidase: NIBR502771_08490.

This pathway is Galactose metabolism - Pseudarthrobacter sp. NIBRBAC000502771.
KEGG pathway psni00052
Class: Metabolism > Carbohydrate metabolism

Modules complete in this genome
  Galactose degradation, Leloir pathway, galactose => alpha-D-glucose-1P (M00632)
  UDP-Gal biosynthesis, Gal => UDP-Gal (M00554)
  UDP-Galf biosynthesis, UDP-Glc => UDP-Galf (M01004)
